# Carbon fixation in photosynthetic organisms - Bizionia sp. M204
KEGG pathway bia00710
Organism: Bizionia sp. M204 (Prokaryotes > Bacteria > Bacteroidota > Bizionia)
Genes are placed on KEGG's reference pathway by orthology. The organism may not use every step.
Class: Metabolism > Energy metabolism

## Reductive pentose phosphate cycle (Calvin cycle) (module M00165, partly present)
1. CO2 + D-Ribulose 1,5-bisphosphate => 3-Phospho-D-glycerate. Reaction R00024. No gene is listed for this step.
2. 3-Phospho-D-glycerate => 3-Phospho-D-glyceroyl phosphate. ATP + 3-Phospho-D-glycerate <=> ADP + 3-Phospho-D-glyceroyl phosphate (R01512, EC 2.7.2.3). Catalysed by phosphoglycerate kinase: pgk (GMA17_12930).
3. 3-Phospho-D-glyceroyl phosphate => D-Glyceraldehyde 3-phosphate. D-Glyceraldehyde 3-phosphate + Orthophosphate + NAD+ <=> 3-Phospho-D-glyceroyl phosphate + NADH + H+ (R01061, EC 1.2.1.12, 1.2.1.59). Catalysed by glyceraldehyde 3-phosphate dehydrogenase (phosphorylating): GMA17_02295, gap (GMA17_03990), gap (GMA17_09730); glyceraldehyde-3-phosphate dehydrogenase (NAD(P)+) (phosphorylating): GMA17_05940. Alternatively: D-Glyceraldehyde 3-phosphate + Orthophosphate + NADP+ <=> 3-Phospho-D-glyceroyl phosphate + NADPH + H+ (R01063, EC 1.2.1.59). Catalysed by glyceraldehyde-3-phosphate dehydrogenase (NAD(P)+) (phosphorylating): GMA17_05940.
4. D-Glyceraldehyde 3-phosphate <=> Glycerone phosphate (R01015, EC 5.3.1.1). Catalysed by triosephosphate isomerase (TIM): GMA17_01410.
5. D-Glyceraldehyde 3-phosphate + Glycerone phosphate => D-Fructose 1,6-bisphosphate. D-Fructose 1,6-bisphosphate <=> Glycerone phosphate + D-Glyceraldehyde 3-phosphate (R01068, EC 4.1.2.13). Catalysed by fructose-bisphosphate aldolase, class II: fbaA (GMA17_10025); fructose-bisphosphate aldolase, class I: GMA17_05945.
6. D-Fructose 1,6-bisphosphate => D-Fructose 6-phosphate. D-Fructose 1,6-bisphosphate + H2O <=> D-Fructose 6-phosphate + Orthophosphate (R00762, EC 3.1.3.11). Catalysed by fructose-1,6-bisphosphatase I: GMA17_14195.
7. D-Fructose 6-phosphate + D-Glyceraldehyde 3-phosphate <=> D-Erythrose 4-phosphate + D-Xylulose 5-phosphate (R01067, EC 2.2.1.1). Catalysed by transketolase: GMA17_02130, GMA17_02135.
8. D-Erythrose 4-phosphate + Glycerone phosphate => Sedoheptulose 1,7-bisphosphate. Sedoheptulose 1,7-bisphosphate <=> Glycerone phosphate + D-Erythrose 4-phosphate (R01829, EC 4.1.2.13). Catalysed by fructose-bisphosphate aldolase, class II: fbaA; fructose-bisphosphate aldolase, class I: GMA17_05945.
9. From the product of step 7: D-Erythrose 4-phosphate + D-Fructose 6-phosphate => Sedoheptulose 7-phosphate + D-Glyceraldehyde 3-phosphate. Sedoheptulose 7-phosphate + D-Glyceraldehyde 3-phosphate <=> D-Erythrose 4-phosphate + D-Fructose 6-phosphate (R08575, EC 2.2.1.2). Catalysed by transaldolase: fsa (GMA17_02640).
10. From the product of step 8: Sedoheptulose 1,7-bisphosphate => Sedoheptulose 7-phosphate. Reaction R01845. No gene is listed for this step.
11. Sedoheptulose 7-phosphate + D-Glyceraldehyde 3-phosphate <=> D-Ribose 5-phosphate + D-Xylulose 5-phosphate (R01641, EC 2.2.1.1). Catalysed by transketolase: GMA17_02130, GMA17_02135.
12. D-Ribose 5-phosphate <=> D-Ribulose 5-phosphate (R01056, EC 5.3.1.6). Catalysed by ribose 5-phosphate isomerase B: rpiB (GMA17_13040).
13. From the product of step 11: D-Xylulose 5-phosphate => D-Ribulose 5-phosphate. D-Ribulose 5-phosphate <=> D-Xylulose 5-phosphate (R01529, EC 5.1.3.1). Catalysed by ribulose-phosphate 3-epimerase: GMA17_10345.
14. D-Ribulose 5-phosphate => D-Ribulose 1,5-bisphosphate. Reaction R01523. No gene is listed for this step.

## Further reactions
Oxaloacetate => (S)-Malate. (S)-Malate + NAD+ <=> Oxaloacetate + NADH + H+ (R00342, EC 1.1.1.37). Catalysed by malate dehydrogenase: mdh (GMA17_01280).
Oxaloacetate => Phosphoenolpyruvate. ATP + Oxaloacetate <=> ADP + Phosphoenolpyruvate + CO2 (R00341, EC 4.1.1.49). Catalysed by phosphoenolpyruvate carboxykinase (ATP): pckA (GMA17_11355).
(S)-Malate <=> Pyruvate + CO2. (S)-Malate + NADP+ <=> Pyruvate + CO2 + NADPH + H+ (R00216, EC 1.1.1.40). Catalysed by malate dehydrogenase (oxaloacetate-decarboxylating)(NADP+): GMA17_14935.
